Organism: Oryza sativa Japonica Group
Source: MapMan bin assignment (MapMan store resource 541)

Genes assigned to this bin (2):
- LOC4334004 (4-hydroxy-3-methylbut-2-enyl diphosphate reductase, chloroplastic-like)
- LOC4334003 (4-hydroxy-3-methylbut-2-enyl diphosphate reductase, chloroplastic-like)

MapMan bin: Secondary metabolism > terpenoids > methylerythritol phosphate (MEP) pathway > 4-hydroxy-3-methylbut-2-enyl diphosphate reductase
Identifier: 9.1.2.8
Parent bin: Secondary metabolism > terpenoids > methylerythritol phosphate (MEP) pathway
